KN538747.1_FG036 targets
Oryza longistaminata, PlantRegMap

Method: promoter scan with the factor's binding motif, no further support

Genes with the motif in their promoter (150):
AMDW01004673.1_FG001, AMDW01006084.1_FG001, AMDW01009048.1_FG001, AMDW01037344.1_FG001, AMDW01038757.1_FG001, AMDW01068670.1_FG001, KN538682.1_FG135, KN538685.1_FG033, KN538686.1_FG014, KN538686.1_FG047, KN538689.1_FG046, KN538689.1_FG117, KN538689.1_FG125, KN538694.1_FG058, KN538701.1_FG036, KN538702.1_FG003, KN538702.1_FG023, KN538704.1_FG058, KN538709.1_FG006, KN538713.1_FG021, KN538716.1_FG030, KN538719.1_FG001, KN538720.1_FG014, KN538732.1_FG003, KN538735.1_FG001,
KN538739.1_FG011, KN538740.1_FG003, KN538751.1_FG017, KN538760.1_FG059, KN538776.1_FG001, KN538785.1_FG006, KN538806.1_FG005, KN538811.1_FG004, KN538820.1_FG024, KN538824.1_FG017, KN538856.1_FG031, KN538873.1_FG019, KN538880.1_FG002, KN538880.1_FG004, KN538885.1_FG006, KN538891.1_FG001, KN538895.1_FG039, KN538897.1_FG012, KN538911.1_FG004, KN538911.1_FG016, KN538912.1_FG001, KN538951.1_FG003, KN538960.1_FG004, KN538966.1_FG007, KN538974.1_FG007,
KN538974.1_FG033, KN538977.1_FG008, KN538989.1_FG001, KN538994.1_FG005, KN539022.1_FG012, KN539028.1_FG005, KN539043.1_FG005, KN539052.1_FG006, KN539056.1_FG004, KN539077.1_FG014, KN539084.1_FG008, KN539105.1_FG008, KN539129.1_FG006, KN539163.1_FG003, KN539165.1_FG004, KN539214.1_FG010, KN539220.1_FG006, KN539238.1_FG002, KN539248.1_FG006, KN539267.1_FG012, KN539282.1_FG005, KN539291.1_FG002, KN539329.1_FG012, KN539342.1_FG004, KN539365.1_FG003,
KN539372.1_FG001, KN539398.1_FG008, KN539411.1_FG006, KN539508.1_FG011, KN539511.1_FG007, KN539535.1_FG008, KN539547.1_FG010, KN539570.1_FG002, KN539570.1_FG003, KN539625.1_FG008, KN539669.1_FG003, KN539762.1_FG009, KN539780.1_FG003, KN539790.1_FG010, KN539809.1_FG001, KN539835.1_FG002, KN539857.1_FG001, KN539870.1_FG006, KN539879.1_FG006, KN539888.1_FG004, KN539969.1_FG002, KN539988.1_FG004, KN540000.1_FG003, KN540064.1_FG003, KN540088.1_FG007,
KN540163.1_FG006, KN540164.1_FG005, KN540165.1_FG006, KN540183.1_FG007, KN540228.1_FG001, KN540280.1_FG006, KN540301.1_FG001, KN540340.1_FG005, KN540376.1_FG005, KN540422.1_FG005, KN540468.1_FG001, KN540490.1_FG004, KN540514.1_FG001, KN540529.1_FG005, KN540541.1_FG006, KN540593.1_FG002, KN540607.1_FG001, KN540627.1_FG007, KN540638.1_FG003, KN540720.1_FG003, KN540753.1_FG003, KN540868.1_FG003, KN541028.1_FG001, KN541134.1_FG004, KN541252.1_FG002,
KN541256.1_FG001, KN541268.1_FG004, KN541362.1_FG001, KN541442.1_FG003, KN541780.1_FG002, KN541783.1_FG002, KN541848.1_FG004, KN541874.1_FG001, KN541948.1_FG001, KN542077.1_FG002, KN542126.1_FG002, KN542135.1_FG001, KN542147.1_FG001, KN542205.1_FG001, KN542213.1_FG001, KN542278.1_FG001, KN542668.1_FG002, KN542745.1_FG002, KN542773.1_FG001, KN542789.1_FG002, KN543758.1_FG001, KN544077.1_FG001, KN544099.1_FG001, KN544578.1_FG001, KN545320.1_FG001
